Araip.9J5CM targets
Arachis ipaensis, PlantRegMap

Method: promoter scan with the factor's binding motif, no further support

Genes with the motif in their promoter (400):
Araip.LJC21, Araip.S2FNK, Araip.IK0A3, Araip.9TS8B, Araip.93XAK, Araip.Y26I6, Araip.QZ6Y2, Araip.FE56J, Araip.4S8A7, Araip.AU0LR, Araip.28RIT, Araip.XI9UR, Araip.K4V3D, Araip.U016V, Araip.F29GY, Araip.R34I7, Araip.6VX9H, Araip.VV1RA, Araip.WF8NV, Araip.L26V7, Araip.B18UN, Araip.SCT8D, Araip.ZL8TG, Araip.XQS36, Araip.63JUG,
Araip.7AH8J, Araip.FNN2R, Araip.M7BIH, Araip.2C30X, Araip.IW8KV, Araip.99G08, Araip.EV8CZ, Araip.Q3GZR, Araip.UT13T, Araip.4R4C1, Araip.L0LUH, Araip.A24MN, Araip.G90PA, Araip.CYY4B, Araip.71ZKZ, Araip.3L1PS, Araip.AG4E6, Araip.9C5SU, Araip.QW1QM, Araip.M2WW8, Araip.TF9F8, Araip.S6KU3, Araip.320J1, Araip.V27GP, Araip.WI7WM,
Araip.YW9ZR, Araip.F85DY, Araip.N3W3L, Araip.F6824, Araip.23BBS, Araip.A73I2, Araip.KX9VE, Araip.P7WQM, Araip.X8YYD, Araip.7IA4E, Araip.B2XDX, Araip.A2EQF, Araip.93WG4, Araip.J93UG, Araip.H6QSZ, Araip.11Y3M, Araip.P9WCH, Araip.B082X, Araip.UI5T6, Araip.M5PHQ, Araip.JTI0A, Araip.N5BF8, Araip.W5ZI5, Araip.MQT1S, Araip.WK3TY,
Araip.J5JXX, Araip.PI7NQ, Araip.E8JSK, Araip.FF4HT, Araip.S12BL, Araip.814ZT, Araip.YL65Q, Araip.206LX, Araip.MQN8M, Araip.WZI3Z, Araip.1D7HQ, Araip.05CEN, Araip.CDQ6U, Araip.J4QYV, Araip.F0Z9B, Araip.ZQ12C, Araip.CK1WK, Araip.HCK5K, Araip.B8HCE, Araip.ZJW0F, Araip.QRK37, Araip.KNE80, Araip.G8F2H, Araip.YZ09I, Araip.ZPH90,
Araip.XZY3F, Araip.G9SZK, Araip.KJW7R, Araip.LR9KL, Araip.QY8DB, Araip.80ZQA, Araip.36XSB, Araip.QRV7L, Araip.2PV38, Araip.GZT73, Araip.92F8V, Araip.4AR3B, Araip.K1YWU, Araip.8KG3P, Araip.U0213, Araip.F3HB9, Araip.T8YPZ, Araip.AY5LG, Araip.A0U1P, Araip.HTR55, Araip.MZ6FM, Araip.U162Z, Araip.0LZ5T, Araip.JA6VY, Araip.GJS6W,
Araip.75XZF, Araip.BD894, Araip.LHZ1G, Araip.BB08U, Araip.H9KMC, Araip.U2EMB, Araip.3Q8GB, Araip.DG69I, Araip.DT0TP, Araip.MZ5WI, Araip.E5WVH, Araip.4W7B3, Araip.FC63S, Araip.38UT1, Araip.JRK98, Araip.F4R2L, Araip.NKS1T, Araip.RZZ5G, Araip.VB2WC, Araip.TV1Q2, Araip.P6RLC, Araip.DLZ13, Araip.8J1NS, Araip.WMH0N, Araip.YR4E4,
Araip.GA291, Araip.LB6QN, Araip.M137M, Araip.8E6XS, Araip.F2BBD, Araip.88R65, Araip.H0IA1, Araip.85CEU, Araip.9F1CK, Araip.KY3KX, Araip.RIF2S, Araip.9EA53, Araip.ZQK8W, Araip.72F4V, Araip.1Y3ZN, Araip.1J91U, Araip.0XM2P, Araip.K55I7, Araip.TA6QA, Araip.UYN2R, Araip.HZ14Z, Araip.61BVJ, Araip.E1ZLB, Araip.ZL723, Araip.Q1515,
Araip.2Z4HD, Araip.S1TXU, Araip.9U5HM, Araip.3PL9S, Araip.R8B13, Araip.8R30V, Araip.0CR6R, Araip.0G1MU, Araip.C1PTK, Araip.9RN86, Araip.L5SWJ, Araip.FN2B1, Araip.E9IWE, Araip.07JXH, Araip.Q8NUW, Araip.B2BPT, Araip.21F2H, Araip.UZ5UV, Araip.GX4JH, Araip.19ZCI, Araip.BU55S, Araip.QC2DE, Araip.VY3IZ, Araip.R8BB1, Araip.123EL,
Araip.5J1JM, Araip.AK5QF, Araip.JF4H4, Araip.61K0U, Araip.Y6RE5, Araip.GW9JF, Araip.B7QQB, Araip.77HB6, Araip.L0ZBU, Araip.B847U, Araip.2SH4C, Araip.FZ0VL, Araip.YA67Z, Araip.4N7WF, Araip.6328V, Araip.3RS0Y, Araip.FY8AA, Araip.CP79T, Araip.UE5LD, Araip.3U3N5, Araip.U3NV6, Araip.U08IH, Araip.Y9MUN, Araip.XTY44, Araip.UJ9HX,
Araip.EG0JS, Araip.X4V46, Araip.Z7RLS, Araip.YG16G, Araip.XT1M1, Araip.NN7I9, Araip.88BPH, Araip.7G5VW, Araip.F8VVQ, Araip.6A1KR, Araip.G3H57, Araip.N12FG, Araip.GR7P1, Araip.3BL4F, Araip.EP35E, Araip.2I121, Araip.LTR7R, Araip.6218T, Araip.TV1TM, Araip.2H1ED, Araip.R178N, Araip.1163V, Araip.02DGH, Araip.N9ZCQ, Araip.VSM0J,
Araip.7FD9Q, Araip.NW162, Araip.L9X3W, Araip.UN3P4, Araip.D69IY, Araip.RDB18, Araip.2A041, Araip.JM4UY, Araip.PAE7Y, Araip.A5JAV, Araip.S8368, Araip.S153W, Araip.H5MKA, Araip.VC1PN, Araip.YS2KW, Araip.C35PU, Araip.XA6QM, Araip.CEV93, Araip.A0KXQ, Araip.Z70WP, Araip.M9LG8, Araip.L9K0H, Araip.VJ4A8, Araip.WBD7K, Araip.T6R6K,
Araip.N86EW, Araip.G06Y7, Araip.X3TKK, Araip.WW83V, Araip.AGG73, Araip.6V4FV, Araip.ISB2T, Araip.176AR, Araip.0G24M, Araip.5FU6N, Araip.SWR4M, Araip.X7U4U, Araip.YRA5C, Araip.6C0N9, Araip.2G5DA, Araip.A7TI1, Araip.P1YD2, Araip.QV2XV, Araip.7BZ5Z, Araip.G9NPV, Araip.2L6KD, Araip.72B7J, Araip.PU78I, Araip.RC7DZ, Araip.GX2JE,
Araip.R3RHI, Araip.DAG6U, Araip.QW92Z, Araip.CJA5I, Araip.ML8KN, Araip.K79DU, Araip.E9AZC, Araip.T4YQW, Araip.11TT0, Araip.WGJ8N, Araip.166UP, Araip.SK0HG, Araip.SDE8S, Araip.IV0UH, Araip.1047J, Araip.G2XQ0, Araip.KY502, Araip.83GJD, Araip.RQB96, Araip.K9N1H, Araip.L0CEY, Araip.K1SZB, Araip.2K8JU, Araip.IBG9Y, Araip.PV72A,
Araip.B68IR, Araip.U4AGT, Araip.K8CXS, Araip.D1C82, Araip.23W53, Araip.DW29V, Araip.9B93Q, Araip.EY5S9, Araip.V6S4N, Araip.817H3, Araip.Q352V, Araip.V8EYX, Araip.R25G9, Araip.R4XYB, Araip.PE3FP, Araip.QH8J7, Araip.R12BR, Araip.HU6NJ, Araip.9208M, Araip.47DVE, Araip.K3DD8, Araip.27J74, Araip.CTB2W, Araip.CEP7H, Araip.ZAA0B,
Araip.AH1XI, Araip.CJ6VB, Araip.I0N34, Araip.Z3SRH, Araip.1PN26, Araip.GRE1Z, Araip.H6UGH, Araip.84V63, Araip.GFH66, Araip.18MYY, Araip.MJ1PB, Araip.M374Q, Araip.E5WA8, Araip.G8Y73, Araip.S5AXP, Araip.WCG4F, Araip.X6ZKJ, Araip.WGK33, Araip.TQJ7V, Araip.E4FSH, Araip.Z5NBC, Araip.6RR9T, Araip.Z8WL1, Araip.A1LD0, Araip.6I7WH,
Araip.72U57, Araip.TR8AR, Araip.PH4CK, Araip.05AF0, Araip.01UGM, Araip.A7XQQ, Araip.MKV6R, Araip.E5BVS, Araip.5T361, Araip.PA7ZE, Araip.LQ4DZ, Araip.0F3YM, Araip.V6KY8, Araip.18EPK, Araip.N0SPZ, Araip.8IY6U, Araip.VQ5S9, Araip.5FB4D, Araip.5QH2E, Araip.KH4WR, Araip.HN66U, Araip.KI3IL, Araip.9QX3K, Araip.FX950, Araip.EI203
